A KEGG organism pathway
Organism: Coxiella endosymbiont of Amblyomma nuttalli (Prokaryotes > Bacteria > other Gammaproteobacteria > Coxiella)
The steps and any description are KEGG's general ones. This genome's genes are matched to them by orthology.

## Reaction sequence 1
1) Acetyl-[acyl-carrier protein] + Malonyl-[acyl-carrier protein] => Acetoacetyl-[acp]. Acetyl-[acyl-carrier protein] + Malonyl-[acyl-carrier protein] <=> Acetoacetyl-[acp] + CO2 + Acyl-carrier protein (R04355, EC 2.3.1.179). Catalysed by 3-oxoacyl-[acyl-carrier-protein] synthase II: CEAn_00599.
2) Acetoacetyl-[acp] <=> (3R)-3-Hydroxybutanoyl-[acyl-carrier protein]. (3R)-3-Hydroxybutanoyl-[acyl-carrier protein] + NADP+ <=> Acetoacetyl-[acp] + NADPH + H+ (R04533, EC 1.1.1.100). Catalysed by 3-oxoacyl-[acyl-carrier protein] reductase: CEAn_00601.
3) (3R)-3-Hydroxybutanoyl-[acyl-carrier protein] <=> But-2-enoyl-[acyl-carrier protein]. (3R)-3-Hydroxybutanoyl-[acyl-carrier protein] <=> But-2-enoyl-[acyl-carrier protein] + H2O (R04428, EC 4.2.1.59). Catalysed by 3-hydroxyacyl-[acyl-carrier-protein] dehydratase: CEAn_00169.
4) But-2-enoyl-[acyl-carrier protein] <=> Butyryl-[acp]. Butyryl-[acp] + NAD+ <=> But-2-enoyl-[acyl-carrier protein] + NADH + H+ (R04429, EC 1.3.1.9). Catalysed by enoyl-[acyl-carrier protein] reductase / trans-2-enoyl-CoA reductase (NAD+): CEAn_00291.
5) Butyryl-[acp] + Malonyl-[acyl-carrier protein] => 3-Oxohexanoyl-[acp]. Butyryl-[acp] + Malonyl-[acyl-carrier protein] <=> 3-Oxohexanoyl-[acp] + CO2 + Acyl-carrier protein (R04952, EC 2.3.1.179). Catalysed by 3-oxoacyl-[acyl-carrier-protein] synthase II: CEAn_00599.
6) 3-Oxohexanoyl-[acp] <=> (3R)-3-Hydroxyhexanoyl-[acyl-carrier protein]. (3R)-3-Hydroxyhexanoyl-[acyl-carrier protein] + NADP+ <=> 3-Oxohexanoyl-[acp] + NADPH + H+ (R04953, EC 1.1.1.100). Catalysed by 3-oxoacyl-[acyl-carrier protein] reductase: CEAn_00601.
7) (3R)-3-Hydroxyhexanoyl-[acyl-carrier protein] <=> trans-Hex-2-enoyl-[acp]. (3R)-3-Hydroxyhexanoyl-[acyl-carrier protein] <=> trans-Hex-2-enoyl-[acp] + H2O (R04954, EC 4.2.1.59). Catalysed by 3-hydroxyacyl-[acyl-carrier-protein] dehydratase: CEAn_00169.
8) trans-Hex-2-enoyl-[acp] <=> Hexanoyl-[acp]. Hexanoyl-[acp] + NAD+ <=> trans-Hex-2-enoyl-[acp] + NADH + H+ (R04955, EC 1.3.1.9). Catalysed by enoyl-[acyl-carrier protein] reductase / trans-2-enoyl-CoA reductase (NAD+): CEAn_00291.
9) Hexanoyl-[acp] + Malonyl-[acyl-carrier protein] => 3-Oxooctanoyl-[acp]. Hexanoyl-[acp] + Malonyl-[acyl-carrier protein] <=> 3-Oxooctanoyl-[acp] + CO2 + Acyl-carrier protein (R04957, EC 2.3.1.179). Catalysed by 3-oxoacyl-[acyl-carrier-protein] synthase II: CEAn_00599.
10) 3-Oxooctanoyl-[acp] <=> (3R)-3-Hydroxyoctanoyl-[acyl-carrier protein]. (3R)-3-Hydroxyoctanoyl-[acyl-carrier protein] + NADP+ <=> 3-Oxooctanoyl-[acp] + NADPH + H+ (R04536, EC 1.1.1.100). Catalysed by 3-oxoacyl-[acyl-carrier protein] reductase: CEAn_00601.
11) (3R)-3-Hydroxyoctanoyl-[acyl-carrier protein] <=> trans-Oct-2-enoyl-[acp]. (3R)-3-Hydroxyoctanoyl-[acyl-carrier protein] <=> trans-Oct-2-enoyl-[acp] + H2O (R04537, EC 4.2.1.59). Catalysed by 3-hydroxyacyl-[acyl-carrier-protein] dehydratase: CEAn_00169.
12) trans-Oct-2-enoyl-[acp] <=> Octanoyl-[acp]. Octanoyl-[acp] + NAD+ <=> trans-Oct-2-enoyl-[acp] + NADH + H+ (R04958, EC 1.3.1.9). Catalysed by enoyl-[acyl-carrier protein] reductase / trans-2-enoyl-CoA reductase (NAD+): CEAn_00291.
13) Octanoyl-[acp] + Malonyl-[acyl-carrier protein] => 3-Oxodecanoyl-[acp]. Octanoyl-[acp] + Malonyl-[acyl-carrier protein] <=> 3-Oxodecanoyl-[acp] + CO2 + Acyl-carrier protein (R04960, EC 2.3.1.179). Catalysed by 3-oxoacyl-[acyl-carrier-protein] synthase II: CEAn_00599.
14) 3-Oxodecanoyl-[acp] <=> (3R)-3-Hydroxydecanoyl-[acyl-carrier protein]. (3R)-3-Hydroxydecanoyl-[acyl-carrier protein] + NADP+ <=> 3-Oxodecanoyl-[acp] + NADPH (R04534, EC 1.1.1.100). Catalysed by 3-oxoacyl-[acyl-carrier protein] reductase: CEAn_00601.
15) (3R)-3-Hydroxydecanoyl-[acyl-carrier protein] <=> trans-Dec-2-enoyl-[acp]. (3R)-3-Hydroxydecanoyl-[acyl-carrier protein] <=> trans-Dec-2-enoyl-[acp] + H2O (R04535, EC 4.2.1.59). Catalysed by 3-hydroxyacyl-[acyl-carrier-protein] dehydratase: CEAn_00169.
16) trans-Dec-2-enoyl-[acp] <=> Decanoyl-[acp]. Decanoyl-[acp] + NAD+ <=> trans-Dec-2-enoyl-[acp] + NADH + H+ (R04961, EC 1.3.1.9). Catalysed by enoyl-[acyl-carrier protein] reductase / trans-2-enoyl-CoA reductase (NAD+): CEAn_00291.
17) Decanoyl-[acp] + Malonyl-[acyl-carrier protein] => 3-Oxododecanoyl-[acp]. Decanoyl-[acp] + Malonyl-[acyl-carrier protein] <=> 3-Oxododecanoyl-[acp] + CO2 + Acyl-carrier protein (R04963, EC 2.3.1.179). Catalysed by 3-oxoacyl-[acyl-carrier-protein] synthase II: CEAn_00599.
18) 3-Oxododecanoyl-[acp] <=> (3R)-3-Hydroxydodecanoyl-[acyl-carrier protein]. (3R)-3-Hydroxydodecanoyl-[acyl-carrier protein] + NADP+ <=> 3-Oxododecanoyl-[acp] + NADPH + H+ (R04964, EC 1.1.1.100). Catalysed by 3-oxoacyl-[acyl-carrier protein] reductase: CEAn_00601.
19) (3R)-3-Hydroxydodecanoyl-[acyl-carrier protein] <=> trans-Dodec-2-enoyl-[acp]. (3R)-3-Hydroxydodecanoyl-[acyl-carrier protein] <=> trans-Dodec-2-enoyl-[acp] + H2O (R04965, EC 4.2.1.59). Catalysed by 3-hydroxyacyl-[acyl-carrier-protein] dehydratase: CEAn_00169.
20) trans-Dodec-2-enoyl-[acp] <=> Dodecanoyl-[acyl-carrier protein]. Dodecanoyl-[acyl-carrier protein] + NAD+ <=> trans-Dodec-2-enoyl-[acp] + NADH + H+ (R04724, EC 1.3.1.9). Catalysed by enoyl-[acyl-carrier protein] reductase / trans-2-enoyl-CoA reductase (NAD+): CEAn_00291.
21) Dodecanoyl-[acyl-carrier protein] + Malonyl-[acyl-carrier protein] => 3-Oxotetradecanoyl-[acp]. Dodecanoyl-[acyl-carrier protein] + Malonyl-[acyl-carrier protein] <=> 3-Oxotetradecanoyl-[acp] + CO2 + Acyl-carrier protein (R04726, EC 2.3.1.179). Catalysed by 3-oxoacyl-[acyl-carrier-protein] synthase II: CEAn_00599.
22) 3-Oxotetradecanoyl-[acp] <=> (3R)-3-Hydroxytetradecanoyl-[acyl-carrier protein]. (3R)-3-Hydroxytetradecanoyl-[acyl-carrier protein] + NADP+ <=> 3-Oxotetradecanoyl-[acp] + NADPH + H+ (R04566, EC 1.1.1.100). Catalysed by 3-oxoacyl-[acyl-carrier protein] reductase: CEAn_00601.
23) (3R)-3-Hydroxytetradecanoyl-[acyl-carrier protein] <=> trans-Tetradec-2-enoyl-[acp]. (3R)-3-Hydroxytetradecanoyl-[acyl-carrier protein] <=> trans-Tetradec-2-enoyl-[acp] + H2O (R04568, EC 4.2.1.59). Catalysed by 3-hydroxyacyl-[acyl-carrier-protein] dehydratase: CEAn_00169.
24) trans-Tetradec-2-enoyl-[acp] <=> Tetradecanoyl-[acp]. Tetradecanoyl-[acp] + NAD+ <=> trans-Tetradec-2-enoyl-[acp] + NADH + H+ (R04966, EC 1.3.1.9). Catalysed by enoyl-[acyl-carrier protein] reductase / trans-2-enoyl-CoA reductase (NAD+): CEAn_00291.
25) Tetradecanoyl-[acp] + Malonyl-[acyl-carrier protein] => 3-Oxohexadecanoyl-[acp]. Tetradecanoyl-[acp] + Malonyl-[acyl-carrier protein] <=> 3-Oxohexadecanoyl-[acp] + CO2 + Acyl-carrier protein (R04968, EC 2.3.1.179). Catalysed by 3-oxoacyl-[acyl-carrier-protein] synthase II: CEAn_00599.
26) 3-Oxohexadecanoyl-[acp] <=> (3R)-3-Hydroxypalmitoyl-[acyl-carrier protein]. (3R)-3-Hydroxypalmitoyl-[acyl-carrier protein] + NADP+ <=> 3-Oxohexadecanoyl-[acp] + NADPH + H+ (R04543, EC 1.1.1.100). Catalysed by 3-oxoacyl-[acyl-carrier protein] reductase: CEAn_00601.
27) (3R)-3-Hydroxypalmitoyl-[acyl-carrier protein] <=> trans-Hexadec-2-enoyl-[acp]. (3R)-3-Hydroxypalmitoyl-[acyl-carrier protein] <=> trans-Hexadec-2-enoyl-[acp] + H2O (R04544, EC 4.2.1.59). Catalysed by 3-hydroxyacyl-[acyl-carrier-protein] dehydratase: CEAn_00169.
28) trans-Hexadec-2-enoyl-[acp] <=> Hexadecanoyl-[acp]. Hexadecanoyl-[acp] + NAD+ <=> trans-Hexadec-2-enoyl-[acp] + NADH + H+ (R04969, EC 1.3.1.9). Catalysed by enoyl-[acyl-carrier protein] reductase / trans-2-enoyl-CoA reductase (NAD+): CEAn_00291.

## Reaction sequence 2 (genes listed for only part of it)
1) Acetyl-CoA <=> Malonyl-CoA. ATP + Acetyl-CoA + HCO3- <=> ADP + Orthophosphate + Malonyl-CoA (R00742, EC 6.4.1.2). Catalysed by acetyl-CoA carboxylase, biotin carboxylase subunit: CEAn_00180; acetyl-CoA carboxylase carboxyl transferase subunit alpha: CEAn_00096; acetyl-CoA carboxylase carboxyl transferase subunit beta: CEAn_00584; acetyl-CoA carboxylase biotin carboxyl carrier protein: CEAn_00181.
2) Malonyl-CoA => Malonyl-[acyl-carrier protein]. Malonyl-CoA + Acyl-carrier protein <=> CoA + Malonyl-[acyl-carrier protein] (R01626, EC 2.3.1.39). Catalysed by [acyl-carrier-protein] S-malonyltransferase: CEAn_00602.
3) From the substrate of step 1: Acetyl-CoA => Acetyl-[acyl-carrier protein]. Reaction R01624. No gene is listed for this step.
4) Acetyl-[acyl-carrier protein] + Malonyl-[acyl-carrier protein] => Acetoacetyl-[acp]. Reaction R04355 (CEAn_00599), as in step 1 of reaction sequence 1.
  Alternative to steps 3-4: Acetyl-CoA + Malonyl-[acyl-carrier protein] => Acetoacetyl-[acp]. Acetyl-CoA + Malonyl-[acyl-carrier protein] <=> Acetoacetyl-[acp] + CoA + CO2 (R10707, EC 2.3.1.180). Catalysed by 3-oxoacyl-[acyl-carrier-protein] synthase III: CEAn_00603.

## Further reactions
  Acyl-[acyl-carrier protein] + Malonyl-[acyl-carrier protein] => 3-Oxoacyl-[acyl-carrier protein]. Acyl-[acyl-carrier protein] + Malonyl-[acyl-carrier protein] <=> 3-Oxoacyl-[acyl-carrier protein] + CO2 + Acyl-carrier protein (R02768, EC 2.3.1.179). Catalysed by 3-oxoacyl-[acyl-carrier-protein] synthase II: CEAn_00599.
  3-Oxoacyl-[acyl-carrier protein] <=> (3R)-3-Hydroxyacyl-[acyl-carrier protein]. (3R)-3-Hydroxyacyl-[acyl-carrier protein] + NADP+ <=> 3-Oxoacyl-[acyl-carrier protein] + NADPH + H+ (R02767, EC 1.1.1.100). Catalysed by 3-oxoacyl-[acyl-carrier protein] reductase: CEAn_00601.
  (3R)-3-Hydroxyacyl-[acyl-carrier protein] <=> trans-2,3-Dehydroacyl-[acyl-carrier protein]. (3R)-3-Hydroxyacyl-[acyl-carrier protein] <=> trans-2,3-Dehydroacyl-[acyl-carrier protein] + H2O (R10208, EC 4.2.1.59). Catalysed by 3-hydroxyacyl-[acyl-carrier-protein] dehydratase: CEAn_00169.
  trans-2,3-Dehydroacyl-[acyl-carrier protein] <=> Acyl-[acyl-carrier protein]. Acyl-[acyl-carrier protein] + NAD+ <=> trans-2,3-Dehydroacyl-[acyl-carrier protein] + NADH + H+ (R01403, EC 1.3.1.9). Catalysed by enoyl-[acyl-carrier protein] reductase / trans-2-enoyl-CoA reductase (NAD+): CEAn_00291.
  Hexadecanoyl-[acp] + Malonyl-[acyl-carrier protein] => 3-Oxostearoyl-[acp]. Hexadecanoyl-[acp] + Malonyl-[acyl-carrier protein] <=> 3-Oxostearoyl-[acp] + Acyl-carrier protein + CO2 (R07762, EC 2.3.1.179). Catalysed by 3-oxoacyl-[acyl-carrier-protein] synthase II: CEAn_00599.
  3-Oxostearoyl-[acp] <=> (3R)-3-Hydroxyoctadecanoyl-[acyl-carrier protein]. 3-Oxostearoyl-[acp] + NADPH + H+ <=> (3R)-3-Hydroxyoctadecanoyl-[acyl-carrier protein] + NADP+ (R07763, EC 1.1.1.100). Catalysed by 3-oxoacyl-[acyl-carrier protein] reductase: CEAn_00601.
  (3R)-3-Hydroxyoctadecanoyl-[acyl-carrier protein] <=> (2E)-Octadecenoyl-[acp]. (3R)-3-Hydroxyoctadecanoyl-[acyl-carrier protein] <=> (2E)-Octadecenoyl-[acp] + H2O (R07764, EC 2.3.1.-, 4.2.1.-). Catalysed by 3-hydroxyacyl-[acyl-carrier-protein] dehydratase: CEAn_00169.

## Other genes on the map
  CEAn_00600: Acyl carrier protein [K02078]

This pathway is Fatty acid biosynthesis - Coxiella endosymbiont of Amblyomma nuttalli.
KEGG pathway ceno00061
Class: Metabolism > Lipid metabolism

## Modules complete in this genome
  Fatty acid biosynthesis, initiation (M00082)
  Fatty acid biosynthesis, elongation (M00083)
